Organism: Kribbella jiaozuonensis. Proteins placed by automatic annotation (unreviewed entries).

Sub-pathway: D-alanine from L-alanine
Step 1 of 1: alanine racemase (EC 5.1.1.1). Genes: alr (FDA38_36370, A0A4U3LFG9), alr (FDA38_01965, A0A4U3M0J5)
  L-alanine = D-alanine [RHEA:20249]

Pathway: D-alanine biosynthesis (amino-acid biosynthesis) in Kribbella jiaozuonensis.
